L-arginine biosynthesis in Enterococcus pallens ATCC BAA-351

Class: Amino-acid biosynthesis. Proteins placed by automatic annotation (unreviewed entries).

Sub-pathway: N(2)-acetyl-L-ornithine from L-glutamate
Step 1 of 4: amino-acid N-acetyltransferase (EC 2.3.1.1); glutamate N-acetyltransferase (EC 2.3.1.35). Genes: argJ (UAU_04105, R2SBP8)
  L-glutamate + acetyl-CoA = N-acetyl-L-glutamate + CoA + H(+) [RHEA:24292]
  N(2)-acetyl-L-ornithine + L-glutamate = N-acetyl-L-glutamate + L-ornithine [RHEA:15349]
Step 2 of 4: acetylglutamate kinase (EC 2.7.2.8). Genes: argB (UAU_04104, R2S416)
  N-acetyl-L-glutamate + ATP = N-acetyl-L-glutamyl 5-phosphate + ADP [RHEA:14629]
Step 3 of 4: N-acetyl-gamma-glutamyl-phosphate reductase (EC 1.2.1.38). Genes: argC (UAU_04106, R2Q135)
  N-acetyl-L-glutamate 5-semialdehyde + phosphate + NADP(+) = N-acetyl-L-glutamyl 5-phosphate + NADPH + H(+) [RHEA:21588]
Step 4 of 4: acetylornithine transaminase (EC 2.6.1.11). Genes: argD (UAU_04103, R2SQ51)
  N(2)-acetyl-L-ornithine + 2-oxoglutarate = N-acetyl-L-glutamate 5-semialdehyde + L-glutamate [RHEA:18049]

Sub-pathway: carbamoyl phosphate from bicarbonate
Step 1 of 1: carbamoyl-phosphate synthase (glutamine-hydrolyzing) (EC 6.3.5.5). Genes: carA (UAU_04092, R2Q4L1)
  hydrogencarbonate + L-glutamine + 2 ATP + H2O = carbamoyl phosphate + L-glutamate + 2 ADP + phosphate + 2 H(+) [RHEA:18633]
  L-glutamine + H2O = L-glutamate + NH4(+) [RHEA:15889]
Step 1 of 1: carbamoyl-phosphate synthase (glutamine-hydrolyzing) (EC 6.3.5.5); carbamoyl-phosphate synthase (ammonia) (EC 6.3.4.16). Genes: carB (UAU_04091, R2Q120)
  hydrogencarbonate + L-glutamine + 2 ATP + H2O = carbamoyl phosphate + L-glutamate + 2 ADP + phosphate + 2 H(+) [RHEA:18633]
  hydrogencarbonate + NH4(+) + 2 ATP = carbamoyl phosphate + 2 ADP + phosphate + 2 H(+) [RHEA:18029]

Sub-pathway: L-arginine from L-ornithine and carbamoyl phosphate
Step 2 of 3: argininosuccinate synthase (EC 6.3.4.5). Genes: argG (UAU_01170, R2SLI5)
  L-citrulline + L-aspartate + ATP = 2-(N(omega)-L-arginino)succinate + AMP + diphosphate + H(+) [RHEA:10932]
Step 3 of 3: argininosuccinate lyase (EC 4.3.2.1). Genes: argH (UAU_02287, R2SL58), argH (UAU_01169, R2T6X8)
  2-(N(omega)-L-arginino)succinate = fumarate + L-arginine [RHEA:24020]

Not placed at a step:
Other members. Genes: argR (UAU_04527, R2PWW1), argR (UAU_04693, R2PXC5)
